A KEGG organism pathway
Organism: Sanguibacter keddieii (Prokaryotes > Bacteria > Actinomycetota > Sanguibacter)
Genes are placed on KEGG's reference pathway by orthology. The organism may not use every step.

## Reaction sequence 1
1) L-Valine <=> 3-Methyl-2-oxobutanoic acid. L-Valine + 2-Oxoglutarate <=> 3-Methyl-2-oxobutanoic acid + L-Glutamate (R01214, EC 2.6.1.42). Catalysed by branched-chain amino acid aminotransferase: Sked_16800, Sked_10790.
2) 3-Methyl-2-oxobutanoic acid => 2-Dehydropantoate. 5,10-Methylenetetrahydrofolate + 3-Methyl-2-oxobutanoic acid + H2O <=> Tetrahydrofolate + 2-Dehydropantoate (R01226, EC 2.1.2.11). Catalysed by 3-methyl-2-oxobutanoate hydroxymethyltransferase: Sked_15250.
3) 2-Dehydropantoate <=> (R)-Pantoate. (R)-Pantoate + NADP+ <=> 2-Dehydropantoate + NADPH + H+ (R02472, EC 1.1.1.169). Catalysed by 2-dehydropantoate 2-reductase: Sked_06250, Sked_34380.
4) New starting compound: L-Aspartate => beta-Alanine. L-Aspartate <=> beta-Alanine + CO2 (R00489, EC 4.1.1.11). Catalysed by aspartate 1-decarboxylase: Sked_32000.
5) (R)-Pantoate + beta-Alanine => Pantothenate. ATP + (R)-Pantoate + beta-Alanine <=> AMP + Diphosphate + Pantothenate (R02473, EC 6.3.2.1). Catalysed by pantoate--beta-alanine ligase: Sked_32010.

## Reaction sequence 2
1) Pantothenate => D-4'-Phosphopantothenate. ATP + Pantothenate <=> ADP + D-4'-Phosphopantothenate (R03018, EC 2.7.1.33). Catalysed by type I pantothenate kinase: Sked_29310.
2) D-4'-Phosphopantothenate => (R)-4'-Phosphopantothenoyl-L-cysteine. CTP + D-4'-Phosphopantothenate + L-Cysteine <=> CMP + Diphosphate + (R)-4'-Phosphopantothenoyl-L-cysteine (R04231, EC 6.3.2.5). Catalysed by phosphopantothenoylcysteine decarboxylase / phosphopantothenate---cysteine ligase: Sked_18050.
3) (R)-4'-Phosphopantothenoyl-L-cysteine => Pantetheine 4'-phosphate. (R)-4'-Phosphopantothenoyl-L-cysteine <=> Pantetheine 4'-phosphate + CO2 (R03269, EC 4.1.1.36). Catalysed by phosphopantothenoylcysteine decarboxylase / phosphopantothenate---cysteine ligase: Sked_18050.
4) Pantetheine 4'-phosphate <=> Dephospho-CoA. ATP + Pantetheine 4'-phosphate <=> Diphosphate + Dephospho-CoA (R03035, EC 2.7.7.3). Catalysed by pantetheine-phosphate adenylyltransferase: Sked_11250.
5) Dephospho-CoA => CoA. ATP + Dephospho-CoA <=> ADP + CoA (R00130, EC 2.7.1.24). Catalysed by dephospho-CoA kinase: Sked_20170.

## Further reactions
  CoA + Apo-[acyl-carrier protein] => Acyl-carrier protein + Adenosine 3',5'-bisphosphate. CoA + Apo-[acyl-carrier protein] <=> Adenosine 3',5'-bisphosphate + Acyl-carrier protein (R01625, EC 2.7.8.7, 2.7.8.-). Catalysed by holo-[acyl-carrier protein] synthase: Sked_29290; 4'-phosphopantetheinyl transferase: Sked_19150, Sked_21090.
  Pyruvate => (S)-2-Acetolactate. (S)-2-Acetolactate + CO2 <=> 2 Pyruvate (R00226, EC 2.2.1.6). Catalysed by acetolactate synthase I/II/III large subunit: Sked_10680; acetolactate synthase I/III small subunit: Sked_10690.
  (S)-2-Acetolactate => (R)-2,3-Dihydroxy-3-methylbutanoate. (R)-2,3-Dihydroxy-3-methylbutanoate + NADP+ <=> (S)-2-Acetolactate + NADPH + H+ (R04439, EC 1.1.1.86). Catalysed by ketol-acid reductoisomerase: Sked_10700.
  (R)-2,3-Dihydroxy-3-methylbutanoate => 3-Methyl-2-oxobutanoic acid. (R)-2,3-Dihydroxy-3-methylbutanoate <=> 3-Methyl-2-oxobutanoic acid + H2O (R04441, EC 4.2.1.9). Catalysed by dihydroxy-acid dehydratase: Sked_10650.
  5,6-Dihydrouracil => 3-Ureidopropionate. 5,6-Dihydrouracil + H2O <=> 3-Ureidopropionate (R02269, EC 3.5.2.2). Catalysed by dihydropyrimidinase: Sked_24200.
  3-Ureidopropionate => beta-Alanine. 3-Ureidopropionate + H2O <=> beta-Alanine + CO2 + Ammonia (R00905, EC 3.5.1.6). Catalysed by beta-ureidopropionase: Sked_24210.
  Pantetheine => Pantetheine 4'-phosphate. ATP + Pantetheine <=> ADP + Pantetheine 4'-phosphate (R02971, EC 2.7.1.33). Catalysed by type I pantothenate kinase: Sked_29310.
  N-((R)-Pantothenoyl)-L-cysteine => (R)-4'-Phosphopantothenoyl-L-cysteine. ATP + N-((R)-Pantothenoyl)-L-cysteine <=> ADP + (R)-4'-Phosphopantothenoyl-L-cysteine (R04391, EC 2.7.1.33). Catalysed by type I pantothenate kinase: Sked_29310.

The pathway described above: Pantothenate and CoA biosynthesis - Sanguibacter keddieii
KEGG pathway ske00770
Class: Metabolism > Metabolism of cofactors and vitamins

## Modules complete in this genome
  Valine/isoleucine biosynthesis, pyruvate => valine / 2-oxobutanoate => isoleucine (M00019)
  Pantothenate biosynthesis, valine/L-aspartate => pantothenate (M00119)
  Coenzyme A biosynthesis, pantothenate => CoA (M00120)
